Organism: Paraburkholderia graminis C4D1M. Proteins placed by automatic annotation (unreviewed entries).

Sub-pathway: L-glutamate from L-proline
Step 2 of 2: L-glutamate gamma-semialdehyde dehydrogenase (EC 1.2.1.88); proline dehydrogenase (EC 1.5.5.2). Genes: BgramDRAFT_4291 (B1G4Q7)
  L-glutamate 5-semialdehyde + NAD(+) + H2O = L-glutamate + NADH + 2 H(+) [RHEA:30235]
  L-proline + a quinone = (S)-1-pyrroline-5-carboxylate + a quinol + H(+) [RHEA:23784]

Pathway: L-proline degradation into L-glutamate (amino-acid degradation) in Paraburkholderia graminis C4D1M.
